L-glutamate biosynthesis V

Organism: Rosa multiflora
Source: RmultifloraCyc enzyme list, placed on PMN pathways by enzyme name (computationally predicted pathway/genome database)

Reaction steps:
1. 2 L-glutamate + 2 oxidized ferredoxin [iron-sulfur] cluster <=> 2-oxoglutarate + L-glutamine + 2 reduced ferredoxin [iron-sulfur] cluster + 2 H+ (EC 1.4.7.1; GLUTAMATE-SYNTHASE-FERREDOXIN-RXN)
   enzyme: glutamate dehydrogenase (ferredoxin), encoded by RMU_SC0005339.1_G000009, RMU_SC0005339.1_G000011, RMU_SSC0000126.1_G000014

Genes (3): RMU_SC0005339.1_G000009, RMU_SC0005339.1_G000011, RMU_SSC0000126.1_G000014

Identifier: PWY-4341
Pathway class: L-glutamate Biosynthesis
Evidence in the reference record: computational

Summary (from the reference record of this pathway):
Glutamate synthase (glutamine-oxoglutarate aminotransferase, GOGAT) is an important enzyme involved in ammonia (nitrogen) assimilation. Arabidopsis, like many other plants, has both NADH-dependent and Ferredoxin-dependent GOGAT (Fd-GOGAT). The ferredoxin-dependent GOGAT is the predominant form found in Arabidopsis. There are two genes in Arabidopsis encoding Fd-GOGAT. GLU1 is primarily expressed in the leaves and its expression is induced by light and sucrose, whereas GLU2 is preferentially expressed in roots. GLU1 plays a major role in assimilating the large amount of ammonia released from photorespiration and is also involved in primary nitrogen assimilation in leaves. GLU2 may be involved in primary nitrogen assimilation in roots.
